Pathway: Glycine, serine and threonine metabolism - Tenacibaculum singaporense
KEGG pathway tsig00260
Organism: Tenacibaculum singaporense (Prokaryotes > Bacteria > Bacteroidota > Tenacibaculum)
Projected from a reference pathway through KEGG orthologs, so not all of it need apply to this organism.
Class: Metabolism > Amino acid metabolism

## Threonine biosynthesis, aspartate => homoserine => threonine (module M00018, complete in this genome)
(1) L-Aspartate => 4-Phospho-L-aspartate. ATP + L-Aspartate <=> ADP + 4-Phospho-L-aspartate (R00480, EC 2.7.2.4). Catalysed by aspartate kinase: D6T69_03495; bifunctional aspartokinase / homoserine dehydrogenase 1: D6T69_08780, D6T69_10445.
(2) 4-Phospho-L-aspartate => L-Aspartate 4-semialdehyde. L-Aspartate 4-semialdehyde + Orthophosphate + NADP+ <=> 4-Phospho-L-aspartate + NADPH + H+ (R02291, EC 1.2.1.11). Catalysed by aspartate-semialdehyde dehydrogenase: D6T69_01995.
(3) L-Aspartate 4-semialdehyde <=> L-Homoserine. L-Homoserine + NAD+ <=> L-Aspartate 4-semialdehyde + NADH + H+ (R01773, EC 1.1.1.3). Catalysed by bifunctional aspartokinase / homoserine dehydrogenase 1: D6T69_08780, D6T69_10445. Alternatively: L-Homoserine + NADP+ <=> L-Aspartate 4-semialdehyde + NADPH + H+ (R01775, EC 1.1.1.3). Catalysed by bifunctional aspartokinase / homoserine dehydrogenase 1: D6T69_08780, D6T69_10445.
(4) L-Homoserine => O-Phospho-L-homoserine. ATP + L-Homoserine <=> ADP + O-Phospho-L-homoserine (R01771, EC 2.7.1.39). Catalysed by homoserine kinase: D6T69_10455.
(5) O-Phospho-L-homoserine => L-Threonine. O-Phospho-L-homoserine + H2O <=> L-Threonine + Orthophosphate (R01466, EC 4.2.3.1). Catalysed by threonine synthase: D6T69_10460.

## Glycine cleavage system (module M00621, complete in this genome)
(1) Glycine + Lipoylprotein <=> [Protein]-S8-aminomethyldihydrolipoyllysine + CO2 (R03425, EC 1.4.4.2). Catalysed by glycine cleavage system P protein (glycine dehydrogenase): gcvP (D6T69_12500).
(2) [Protein]-S8-aminomethyldihydrolipoyllysine + Tetrahydrofolate <=> Dihydrolipoylprotein + 5,10-Methylenetetrahydrofolate + Ammonia (R04125, EC 2.1.2.10). Catalysed by glycine cleavage system T protein (aminomethyltransferase): gcvT (D6T69_09330).
(3) Dihydrolipoylprotein => Lipoylprotein. Dihydrolipoylprotein + NAD+ <=> Lipoylprotein + NADH + H+ (R03815, EC 1.8.1.4). Catalysed by dihydrolipoyl dehydrogenase: lpdA (D6T69_11305), lpdA (D6T69_15140).
(4) From the substrate of step 2: Glycine + Tetrahydrofolate => Ammonia + 5,10-Methylenetetrahydrofolate. Glycine + Tetrahydrofolate + NAD+ <=> 5,10-Methylenetetrahydrofolate + Ammonia + CO2 + NADH + H+ (R01221, EC 1.4.1.27). Catalysed by glycine cleavage system P protein (glycine dehydrogenase): gcvP; dihydrolipoyl dehydrogenase: lpdA; glycine cleavage system T protein (aminomethyltransferase): gcvT; glycine cleavage system H protein: gcvH (D6T69_01620).

## Serine biosynthesis, glycerate-3P => serine (module M00020, partly present)
(1) 3-Phospho-D-glycerate <=> 3-Phosphonooxypyruvate. 3-Phospho-D-glycerate + NAD+ <=> 3-Phosphonooxypyruvate + NADH + H+ (R01513, EC 1.1.1.95). Catalysed by D-3-phosphoglycerate dehydrogenase / 2-oxoglutarate reductase: D6T69_01195, D6T69_10035, D6T69_12490.
(2) 3-Phosphonooxypyruvate <=> O-Phospho-L-serine. O-Phospho-L-serine + 2-Oxoglutarate <=> 3-Phosphonooxypyruvate + L-Glutamate (R04173, EC 2.6.1.52). Catalysed by phosphoserine aminotransferase: serC (D6T69_10030).
(3) O-Phospho-L-serine => L-Serine. Reaction R00582. No gene is listed for this step.

## Further reactions
- Glycine <=> L-Serine. 5,10-Methylenetetrahydrofolate + Glycine + H2O <=> Tetrahydrofolate + L-Serine (R00945, EC 2.1.2.1). Catalysed by glycine hydroxymethyltransferase: D6T69_09700.
- L-Serine => Pyruvate. L-Serine <=> Pyruvate + Ammonia (R00220, EC 4.3.1.17, 4.3.1.19). Catalysed by L-serine dehydratase: D6T69_11525; threonine dehydratase: ilvA (D6T69_11110).
- L-Serine + L-Homocysteine => L-Cystathionine. L-Serine + L-Homocysteine <=> L-Cystathionine + H2O (R01290, EC 4.2.1.22). Catalysed by cystathionine beta-synthase: D6T69_08115, D6T69_08130.
- L-2,4-Diaminobutanoate => 1,3-Diaminopropane. L-2,4-Diaminobutanoate <=> 1,3-Diaminopropane + CO2 (R07650, EC 4.1.1.86). Catalysed by L-2,4-diaminobutyrate decarboxylase: D6T69_01875.
- L-Threonine <=> Glycine. L-Threonine <=> Glycine + Acetaldehyde (R00751, EC 4.1.2.48). Catalysed by threonine aldolase: D6T69_11930.
- Glycine <=> L-2-Amino-3-oxobutanoic acid. Acetyl-CoA + Glycine <=> CoA + L-2-Amino-3-oxobutanoic acid (R00371, EC 2.3.1.29). Catalysed by glycine C-acetyltransferase: kbl (D6T69_01260), D6T69_08665.
- Glycine <=> L-Allothreonine. L-Allothreonine <=> Glycine + Acetaldehyde (R06171, EC 4.1.2.48). Catalysed by threonine aldolase: D6T69_11930.
- L-Allothreonine => L-2-Amino-3-oxobutanoic acid. L-Allothreonine + NADP+ <=> L-2-Amino-3-oxobutanoic acid + NADPH + H+ (R10851, EC 1.1.1.381). Catalysed by 3-hydroxy acid dehydrogenase / malonic semialdehyde reductase: D6T69_02815.
- L-Threonine => 2-Oxobutanoate. L-Threonine <=> 2-Oxobutanoate + Ammonia (R00996, EC 4.3.1.19). Catalysed by threonine dehydratase: ilvA.
- L-Serine <=> D-Serine (R00589, EC 5.1.1.10). Catalysed by amino-acid racemase: D6T69_14995.
- L-Serine => L-Cysteine. L-Serine + Hydrogen sulfide <=> L-Cysteine + H2O (R00891, EC 4.2.1.22). Catalysed by cystathionine beta-synthase: D6T69_08115, D6T69_08130.
- L-Serine => Phosphatidylserine. CDP-diacylglycerol + L-Serine <=> CMP + Phosphatidylserine (R01800, EC 2.7.8.8). Catalysed by CDP-diacylglycerol---serine O-phosphatidyltransferase: D6T69_09480.
- L-Serine => L-Tryptophan. L-Serine + Indoleglycerol phosphate <=> L-Tryptophan + D-Glyceraldehyde 3-phosphate + H2O (R02722, EC 4.2.1.20). Catalysed by tryptophan synthase alpha chain: D6T69_14800; tryptophan synthase beta chain: trpB (D6T69_14805).
- 2-Phospho-D-glycerate <=> 3-Phospho-D-glycerate (R01518, EC 5.4.2.12). Catalysed by 2,3-bisphosphoglycerate-independent phosphoglycerate mutase: D6T69_00355.

## Modules complete in this genome
- Threonine biosynthesis, aspartate => homoserine => threonine (M00018)
- Glycine cleavage system (M00621)
